Organism: Arenibacter algicola SMS7, genome GCF_002234495.1 (Bacteroidota); 6 of 8 orthologous groups of one pathway present.

- PlsC, 1-acyl-sn-glycerol-3-phosphate acyltransferase (COG0204; EC 2.3.1.51): AREALGSMS7_RS07145 (WP_031446189.1, 246 aa), AREALGSMS7_RS07570 (WP_093977876.1, 245 aa), AREALGSMS7_RS13265 (WP_093978724.1, 1229 aa), AREALGSMS7_RS13735 (WP_031442935.1, 267 aa), AREALGSMS7_RS13995 (WP_093978819.1, 179 aa), AREALGSMS7_RS23450 (WP_157730976.1, 350 aa)
- CdsA, CDP-diglyceride synthetase (COG0575; EC 2.7.7.41): AREALGSMS7_RS00315 (WP_031444875.1, 267 aa)
- Cls, Phosphatidylserine/phosphatidylglycerophosphate/cardiolipin synthase (COG1502; EC 2.7.8.8): AREALGSMS7_RS11370 (WP_157730779.1, 372 aa), AREALGSMS7_RS17205 (WP_093979317.1, 470 aa), AREALGSMS7_RS19265 (WP_093979625.1, 487 aa)
- Psd, Phosphatidylserine decarboxylase (COG0688; EC 4.1.1.65): AREALGSMS7_RS00320 (WP_031444876.1, 224 aa)
- PgsA, Phosphatidylglycerophosphate synthase (COG0558; EC 2.7.8.5): AREALGSMS7_RS05845 (WP_093977617.1, 198 aa)
- PgpB, Membrane-associated phospholipid phosphatase (COG0671; EC 3.1.3.27): AREALGSMS7_RS00540 (WP_093976848.1, 184 aa), AREALGSMS7_RS16490 (WP_093979199.1, 189 aa)
Not found in this genome: PlsB (COG2937), PgpA (COG1267)

Pathway or system: Phospholipid biosynthesis.
